Organism: Physcomitrium patens. Proteins placed by automatic annotation (unreviewed entries).

Other members. Genes: LOC112275894 (A9SYI7), LOC112278370 (A0A2K1IAA1), LOC112276935 (A0A2K1IGM4), LOC112275508 (A0A2K1IIB0), LOC112275664 (A0A2K1IJM9), LOC112275217 (A0A2K1IP04), Pp3c20_12000 (A0A2K1IUZ0), LOC112273255 (A0A2K1IV60), LOC112285676 (A0A2K1K6T8), Pp3c16_16590 (A0A7I4B7W2)

Pathway: protein sumoylation (protein modification) in Physcomitrium patens.
